L-arabinan degradation in Streptomyces adustus

Class: Glycan metabolism. Proteins placed by automatic annotation (unreviewed entries).

Other members. Genes: FNH09_17670 (A0A5N8VCQ0), FNH09_45455 (A0A5N8VSE2)
